CTP biosynthesis via de novo pathway in Candidatus Nitrososphaera gargensis Ga9.2

Class: Pyrimidine metabolism. Proteins placed by automatic annotation (unreviewed entries).

Sub-pathway: UDP from UMP (UMPK route)
Step 1 of 1: UMP kinase (EC 2.7.4.22). Genes: pyrH (Ngar_c26320, K0INK9)
  UMP + ATP = UDP + ADP [RHEA:24400]

Sub-pathway: CTP from UDP
Step 2 of 2: CTP synthase (glutamine hydrolyzing) (EC 6.3.4.2). Genes: pyrG (Ngar_c16570, K0IFK2)
  UTP + L-glutamine + ATP + H2O = CTP + L-glutamate + ADP + phosphate + 2 H(+) [RHEA:26426]
  UTP + NH4(+) + ATP = CTP + ADP + phosphate + 2 H(+) [RHEA:16597]
  L-glutamine + H2O = L-glutamate + NH4(+) [RHEA:15889]
